L-homocysteine biosynthesis in Claviceps africana

Class: Amino-acid biosynthesis. Proteins placed by automatic annotation (unreviewed entries).

Sub-pathway: L-homocysteine from S-adenosyl-L-homocysteine
Step 1 of 1: adenosylhomocysteinase (EC 3.13.2.1). Genes: SAH1 (E4U42_001468, A0A8K0NJ79)
  S-adenosyl-L-homocysteine + H2O = L-homocysteine + adenosine [RHEA:21708]
